# 2-hydroxyacylsphingosine 1-beta-galactosyltransferase (Ugt8, UniProt Q09426)

Organism: Rattus norvegicus
EC: 2.4.1.47

## Function
Catalyzes the transfer of galactose to ceramide, a key enzymatic step in the biosynthesis of galactocerebrosides, which are abundant sphingolipids of the myelin membrane of the central nervous system and peripheral nervous system.

## Reactions catalysed
Ceramide (d18:1/18:0) => Galactosylceramide (d18:1/16:0)